Purine metabolism - Streptomyces lincolnensis
KEGG pathway sls00230
Organism: Streptomyces lincolnensis (Prokaryotes > Bacteria > Actinomycetota > Streptomyces)
Derived from the reference map by orthology, which does not show that the pathway is active here.
Class: Metabolism > Nucleotide metabolism

De novo purine biosynthesis, PRPP + glutamine => IMP (module M00048, complete in this genome):
1) 5-Phospho-alpha-D-ribose 1-diphosphate + L-Glutamine => 5-Phosphoribosylamine. 5-Phosphoribosylamine + Diphosphate + L-Glutamate <=> L-Glutamine + 5-Phospho-alpha-D-ribose 1-diphosphate + H2O (R01072, EC 2.4.2.14). Catalysed by amidophosphoribosyltransferase: SLINC_4068.
2) 5-Phosphoribosylamine => 5'-Phosphoribosylglycinamide. ATP + 5-Phosphoribosylamine + Glycine <=> ADP + Orthophosphate + 5'-Phosphoribosylglycinamide (R04144, EC 6.3.4.13). Catalysed by phosphoribosylamine---glycine ligase: SLINC_4084.
3) 5'-Phosphoribosylglycinamide => 5'-Phosphoribosyl-N-formylglycinamide. 10-Formyltetrahydrofolate + 5'-Phosphoribosylglycinamide <=> Tetrahydrofolate + 5'-Phosphoribosyl-N-formylglycinamide (R04325, EC 2.1.2.2). Catalysed by phosphoribosylglycinamide formyltransferase 1: SLINC_5180.
4) 5'-Phosphoribosyl-N-formylglycinamide => 2-(Formamido)-N1-(5'-phosphoribosyl)acetamidine. ATP + 5'-Phosphoribosyl-N-formylglycinamide + L-Glutamine + H2O <=> ADP + Orthophosphate + 2-(Formamido)-N1-(5'-phosphoribosyl)acetamidine + L-Glutamate (R04463, EC 6.3.5.3). Catalysed by phosphoribosylformylglycinamidine synthase subunit PurS: SLINC_4075; phosphoribosylformylglycinamidine synthase subunit PurQ / glutaminase: SLINC_4074; phosphoribosylformylglycinamidine synthase subunit PurL: SLINC_4073.
5) 2-(Formamido)-N1-(5'-phosphoribosyl)acetamidine => Aminoimidazole ribotide. ATP + 2-(Formamido)-N1-(5'-phosphoribosyl)acetamidine <=> ADP + Orthophosphate + Aminoimidazole ribotide (R04208, EC 6.3.3.1). Catalysed by phosphoribosylformylglycinamidine cyclo-ligase: SLINC_4067.
6) Aminoimidazole ribotide => 5-Carboxyamino-1-(5-phospho-D-ribosyl)imidazole. ATP + Aminoimidazole ribotide + HCO3- <=> ADP + Orthophosphate + 5-Carboxyamino-1-(5-phospho-D-ribosyl)imidazole (R07404, EC 6.3.4.18). Catalysed by 5-(carboxyamino)imidazole ribonucleotide synthase: SLINC_3471.
7) 5-Carboxyamino-1-(5-phospho-D-ribosyl)imidazole <=> 1-(5-Phospho-D-ribosyl)-5-amino-4-imidazolecarboxylate (R07405, EC 5.4.99.18). Catalysed by 5-(carboxyamino)imidazole ribonucleotide mutase: SLINC_3470.
8) 1-(5-Phospho-D-ribosyl)-5-amino-4-imidazolecarboxylate <=> 1-(5'-Phosphoribosyl)-5-amino-4-(N-succinocarboxamide)-imidazole. ATP + 1-(5-Phospho-D-ribosyl)-5-amino-4-imidazolecarboxylate + L-Aspartate <=> ADP + Orthophosphate + 1-(5'-Phosphoribosyl)-5-amino-4-(N-succinocarboxamide)-imidazole (R04591, EC 6.3.2.6). Catalysed by phosphoribosylaminoimidazole-succinocarboxamide synthase: SLINC_4081.
9) 1-(5'-Phosphoribosyl)-5-amino-4-(N-succinocarboxamide)-imidazole <=> 1-(5'-Phosphoribosyl)-5-amino-4-imidazolecarboxamide. 1-(5'-Phosphoribosyl)-5-amino-4-(N-succinocarboxamide)-imidazole <=> Fumarate + 1-(5'-Phosphoribosyl)-5-amino-4-imidazolecarboxamide (R04559, EC 4.3.2.2). Catalysed by adenylosuccinate lyase: SLINC_1449.
10) 1-(5'-Phosphoribosyl)-5-amino-4-imidazolecarboxamide => 1-(5'-Phosphoribosyl)-5-formamido-4-imidazolecarboxamide. 10-Formyltetrahydrofolate + 1-(5'-Phosphoribosyl)-5-amino-4-imidazolecarboxamide <=> Tetrahydrofolate + 1-(5'-Phosphoribosyl)-5-formamido-4-imidazolecarboxamide (R04560, EC 2.1.2.3). Catalysed by phosphoribosylaminoimidazolecarboxamide formyltransferase / IMP cyclohydrolase: SLINC_5182.
11) 1-(5'-Phosphoribosyl)-5-formamido-4-imidazolecarboxamide <=> IMP. IMP + H2O <=> 1-(5'-Phosphoribosyl)-5-formamido-4-imidazolecarboxamide (R01127, EC 3.5.4.10). Catalysed by phosphoribosylaminoimidazolecarboxamide formyltransferase / IMP cyclohydrolase: SLINC_5182.

Purine degradation, xanthine => urea (module M00546, complete in this genome):
1) Xanthine => Urate. Xanthine + NAD+ + H2O <=> Urate + NADH + H+ (R02103, EC 1.17.1.4). Catalysed by xanthine dehydrogenase YagR molybdenum-binding subunit: SLINC_4504, SLINC_7860; xanthine dehydrogenase YagS FAD-binding subunit: SLINC_4503, SLINC_7861; xanthine dehydrogenase YagT iron-sulfur-binding subunit: SLINC_4505, SLINC_6311, SLINC_7862.
2) Urate => 5-Hydroxyisourate. Urate + Oxygen + H2O <=> 5-Hydroxyisourate + Hydrogen peroxide (R02106, EC 1.7.3.3). Catalysed by urate oxidase: SLINC_6745.
3) 5-Hydroxyisourate => 5-Hydroxy-2-oxo-4-ureido-2,5-dihydro-1H-imidazole-5-carboxylate. 5-Hydroxyisourate + H2O <=> 5-Hydroxy-2-oxo-4-ureido-2,5-dihydro-1H-imidazole-5-carboxylate (R06601, EC 3.5.2.17). Catalysed by 5-hydroxyisourate hydrolase: SLINC_6744.
4) 5-Hydroxy-2-oxo-4-ureido-2,5-dihydro-1H-imidazole-5-carboxylate => (S)-Allantoin. 5-Hydroxy-2-oxo-4-ureido-2,5-dihydro-1H-imidazole-5-carboxylate <=> (S)-Allantoin + CO2 (R06604, EC 4.1.1.97). Catalysed by 2-oxo-4-hydroxy-4-carboxy-5-ureidoimidazoline decarboxylase: SLINC_5242, SLINC_6743.
5) (S)-Allantoin <=> Allantoate. (S)-Allantoin + H2O <=> Allantoate (R02425, EC 3.5.2.5). Catalysed by allantoinase: SLINC_6783.
6) Allantoate <=> Urea. Allantoate + H2O <=> (S)-Ureidoglycolate + Urea (R02422, EC 3.5.3.4). Catalysed by allantoicase: SLINC_6784.

Adenine ribonucleotide degradation, AMP => Urate (module M00958, complete in this genome):
1) AMP => IMP. Reaction R00181. No gene is listed for this step.
2) IMP => Inosine. IMP + H2O <=> Inosine + Orthophosphate (R01126, EC 3.1.3.5). Catalysed by 5'-nucleotidase: SLINC_3974; 5'-nucleotidase: SLINC_3263; 5'-nucleotidase / UDP-sugar diphosphatase: SLINC_4544.
3) From the substrate of step 1: AMP => Adenosine. AMP + H2O <=> Adenosine + Orthophosphate (R00183, EC 3.1.3.5). Catalysed by 5'-nucleotidase: SLINC_3974; 5'-nucleotidase: SLINC_3263; 5'-nucleotidase / UDP-sugar diphosphatase: SLINC_4544.
4) Adenosine => Inosine. Adenosine + H2O <=> Inosine + Ammonia (R01560, EC 3.5.4.4). Catalysed by adenosine deaminase: SLINC_0522, SLINC_5014, SLINC_5285; purine-nucleoside/S-methyl-5'-thioadenosine phosphorylase / adenosine deaminase: SLINC_2411.
5) Inosine <=> Hypoxanthine. Inosine + Orthophosphate <=> Hypoxanthine + alpha-D-Ribose 1-phosphate (R01863, EC 2.4.2.1). Catalysed by purine-nucleoside phosphorylase: SLINC_5301; purine-nucleoside/S-methyl-5'-thioadenosine phosphorylase / adenosine deaminase: SLINC_2411.
6) Hypoxanthine => Xanthine. Hypoxanthine + NAD+ + H2O <=> Xanthine + NADH + H+ (R01768, EC 1.17.1.4). Catalysed by xanthine dehydrogenase YagR molybdenum-binding subunit: SLINC_4504, SLINC_7860; xanthine dehydrogenase YagS FAD-binding subunit: SLINC_4503, SLINC_7861; xanthine dehydrogenase YagT iron-sulfur-binding subunit: SLINC_4505, SLINC_6311, SLINC_7862.
7) Xanthine => Urate. Reaction R02103 (SLINC_4504, SLINC_7860, SLINC_4503, SLINC_7861, SLINC_4505, SLINC_6311, SLINC_7862), as in step 1 of module M00546.

Guanine ribonucleotide biosynthesis, IMP => GDP,GTP (module M00050, complete in this genome):
1) IMP => Xanthosine 5'-phosphate. IMP + NAD+ + H2O <=> Xanthosine 5'-phosphate + NADH + H+ (R01130, EC 1.1.1.205). Catalysed by IMP dehydrogenase: SLINC_5135, SLINC_5136.
2) Xanthosine 5'-phosphate => GMP. ATP + Xanthosine 5'-phosphate + Ammonia <=> AMP + Diphosphate + GMP (R01230, EC 6.3.5.2). Catalysed by GMP synthase (glutamine-hydrolysing): SLINC_5151. Alternatively: ATP + Xanthosine 5'-phosphate + L-Glutamine + H2O <=> AMP + Diphosphate + GMP + L-Glutamate (R01231, EC 6.3.5.2). Catalysed by GMP synthase (glutamine-hydrolysing): SLINC_5151.
3) GMP <=> GDP. ATP + GMP <=> ADP + GDP (R00332, EC 2.7.4.8). Catalysed by guanylate kinase: SLINC_1661.
4) GDP <=> GTP. ATP + GDP <=> ADP + GTP (R00330, EC 2.7.4.6). Catalysed by nucleoside-diphosphate kinase: SLINC_3018.

Adenine ribonucleotide biosynthesis, IMP => ADP,ATP (module M00049, complete in this genome):
1) IMP => N6-(1,2-Dicarboxyethyl)-AMP. GTP + IMP + L-Aspartate <=> GDP + Orthophosphate + N6-(1,2-Dicarboxyethyl)-AMP (R01135, EC 6.3.4.4). Catalysed by adenylosuccinate synthase: SLINC_4620.
2) N6-(1,2-Dicarboxyethyl)-AMP => AMP. N6-(1,2-Dicarboxyethyl)-AMP <=> Fumarate + AMP (R01083, EC 4.3.2.2). Catalysed by adenylosuccinate lyase: SLINC_1449.
3) AMP <=> ADP. ATP + AMP <=> 2 ADP (R00127, EC 2.7.4.3). Catalysed by adenylate kinase: SLINC_5062.
4) ADP <=> ATP. ATP + NDP <=> ADP + Nucleoside triphosphate (R00331, EC 2.7.4.6). Catalysed by nucleoside-diphosphate kinase: SLINC_3018.

Deoxyribonucleotide biosynthesis, ADP/GDP/CDP/UDP => dATP/dGTP/dCTP/dUTP (module M00053, complete in this genome):
1) ADP => dADP. dADP + Thioredoxin disulfide + H2O <=> Thioredoxin + ADP (R02017, EC 1.17.4.1). Catalysed by ribonucleoside-diphosphate reductase alpha chain: SLINC_5619, SLINC_6216; ribonucleoside-diphosphate reductase beta chain: SLINC_5618.
2) dADP <=> dATP. ATP + dADP <=> ADP + dATP (R01137, EC 2.7.4.6). Catalysed by nucleoside-diphosphate kinase: SLINC_3018.
3) New starting compound: GDP => dGDP. dGDP + Thioredoxin disulfide + H2O <=> GDP + Thioredoxin (R02019, EC 1.17.4.1). Catalysed by ribonucleoside-diphosphate reductase alpha chain: SLINC_5619, SLINC_6216; ribonucleoside-diphosphate reductase beta chain: SLINC_5618.
4) dGDP <=> dGTP. ATP + dGDP <=> ADP + dGTP (R01857, EC 2.7.4.6). Catalysed by nucleoside-diphosphate kinase: SLINC_3018.
5) New starting compound: CDP => dCDP. dCDP + Thioredoxin disulfide + H2O <=> Thioredoxin + CDP (R02024, EC 1.17.4.1). Catalysed by ribonucleoside-diphosphate reductase alpha chain: SLINC_5619, SLINC_6216; ribonucleoside-diphosphate reductase beta chain: SLINC_5618.
6) dCDP => dCTP. ATP + dCDP <=> ADP + dCTP (R02326, EC 2.7.4.6). Catalysed by nucleoside-diphosphate kinase: SLINC_3018.
7) New starting compound: UDP => dUDP. dUDP + Thioredoxin disulfide + H2O <=> Thioredoxin + UDP (R02018, EC 1.17.4.1). Catalysed by ribonucleoside-diphosphate reductase alpha chain: SLINC_5619, SLINC_6216; ribonucleoside-diphosphate reductase beta chain: SLINC_5618.
8) dUDP => dUTP. ATP + dUDP <=> ADP + dUTP (R02331, EC 2.7.4.6). Catalysed by nucleoside-diphosphate kinase: SLINC_3018.

Guanine ribonucleotide degradation, GMP => Urate (module M00959, partly present):
1) GMP => Guanosine. GMP + H2O <=> Guanosine + Orthophosphate (R01227, EC 3.1.3.5). Catalysed by 5'-nucleotidase: SLINC_3974; 5'-nucleotidase: SLINC_3263; 5'-nucleotidase / UDP-sugar diphosphatase: SLINC_4544.
2) Guanosine <=> Guanine. Guanosine + Orthophosphate <=> Guanine + alpha-D-Ribose 1-phosphate (R02147, EC 2.4.2.1). Catalysed by purine-nucleoside phosphorylase: SLINC_5301; purine-nucleoside/S-methyl-5'-thioadenosine phosphorylase / adenosine deaminase: SLINC_2411.
3) Guanine => Xanthine. Reaction R01676. No gene is listed for this step.
4) Xanthine => Urate. Reaction R02103 (SLINC_4504, SLINC_7860, SLINC_4503, SLINC_7861, SLINC_4505, SLINC_6311, SLINC_7862), as in step 1 of module M00546.

Further reactions:
D-Ribose 5-phosphate => 5-Phospho-alpha-D-ribose 1-diphosphate. ATP + D-Ribose 5-phosphate <=> AMP + 5-Phospho-alpha-D-ribose 1-diphosphate (R01049, EC 2.7.6.1). Catalysed by ribose-phosphate pyrophosphokinase: SLINC_3544, SLINC_7686.
1-(5'-Phosphoribosyl)-5-amino-4-imidazolecarboxamide <=> 5-Amino-4-imidazolecarboxyamide. 1-(5'-Phosphoribosyl)-5-amino-4-imidazolecarboxamide + Diphosphate <=> 5-Amino-4-imidazolecarboxyamide + 5-Phospho-alpha-D-ribose 1-diphosphate (R04378, EC 2.4.2.7). Catalysed by adenine phosphoribosyltransferase: SLINC_1699.
Adenine => Hypoxanthine. Adenine + H2O <=> Hypoxanthine + Ammonia (R01244, EC 3.5.4.2). Catalysed by adenine deaminase: SLINC_2939.
Hypoxanthine => IMP. IMP + Diphosphate <=> Hypoxanthine + 5-Phospho-alpha-D-ribose 1-diphosphate (R01132, EC 2.4.2.8). Catalysed by hypoxanthine phosphoribosyltransferase: SLINC_4757.
Adenine <=> Deoxyadenosine. Deoxyadenosine + Orthophosphate <=> Adenine + 2-Deoxy-D-ribose 1-phosphate (R02557, EC 2.4.2.1). Catalysed by purine-nucleoside phosphorylase: SLINC_5301.
dAMP <=> dADP. ATP + dAMP <=> ADP + dADP (R01547, EC 2.7.4.3). Catalysed by adenylate kinase: SLINC_5062.
dAMP <=> Deoxyadenosine. dAMP + H2O <=> Deoxyadenosine + Orthophosphate (R02088, EC 3.1.3.5). Catalysed by 5'-nucleotidase: SLINC_3974; 5'-nucleotidase: SLINC_3263; 5'-nucleotidase / UDP-sugar diphosphatase: SLINC_4544.
Deoxyadenosine => Deoxyinosine. Deoxyadenosine + H2O <=> Deoxyinosine + Ammonia (R02556, EC 3.5.4.4). Catalysed by adenosine deaminase: SLINC_0522, SLINC_5014, SLINC_5285.
Deoxyinosine <=> Hypoxanthine. Deoxyinosine + Orthophosphate <=> Hypoxanthine + 2-Deoxy-D-ribose 1-phosphate (R02748, EC 2.4.2.1). Catalysed by purine-nucleoside phosphorylase: SLINC_5301.
AMP <=> Adenine. AMP + Diphosphate <=> Adenine + 5-Phospho-alpha-D-ribose 1-diphosphate (R00190, EC 2.4.2.7). Catalysed by adenine phosphoribosyltransferase: SLINC_1699.
Adenosine <=> AMP. ATP + Adenosine <=> ADP + AMP (R00185, EC 2.7.1.20). Catalysed by adenosine kinase: SLINC_2489, SLINC_5447.
Adenosine <=> Adenine. Adenosine + Orthophosphate <=> Adenine + alpha-D-Ribose 1-phosphate (R01561, EC 2.4.2.1). Catalysed by purine-nucleoside phosphorylase: SLINC_5301; purine-nucleoside/S-methyl-5'-thioadenosine phosphorylase / adenosine deaminase: SLINC_2411.
Xanthine => Xanthosine 5'-phosphate. Xanthosine 5'-phosphate + Diphosphate <=> Xanthine + 5-Phospho-alpha-D-ribose 1-diphosphate (R02142, EC 2.4.2.8). Catalysed by hypoxanthine phosphoribosyltransferase: SLINC_4757.
Xanthosine 5'-phosphate => Xanthosine. Xanthosine 5'-phosphate + H2O <=> Xanthosine + Orthophosphate (R02719, EC 3.1.3.5). Catalysed by 5'-nucleotidase: SLINC_3974; 5'-nucleotidase: SLINC_3263; 5'-nucleotidase / UDP-sugar diphosphatase: SLINC_4544.
Xanthosine <=> Xanthine. Xanthosine + Orthophosphate <=> Xanthine + alpha-D-Ribose 1-phosphate (R02297, EC 2.4.2.1). Catalysed by purine-nucleoside phosphorylase: SLINC_5301.
(S)-Allantoin <=> (R)(-)-Allantoin (R03925, EC 5.1.99.3). Catalysed by allantoin racemase: SLINC_2301.
Urea => HCO3- + Ammonia. Urea + 2 H2O <=> HCO3- + 2 Ammonia (R13420, EC 3.5.1.5). Catalysed by urease subunit alpha: SLINC_1396; urease subunit beta: SLINC_1397; urease subunit gamma: SLINC_1398.
ADP => P1,P4-Bis(5'-adenosyl)tetraphosphate. ADP + ATP <=> Orthophosphate + P1,P4-Bis(5'-adenosyl)tetraphosphate (R00126, EC 2.7.7.53). Catalysed by ATP adenylyltransferase: SLINC_1715.
ATP => 3',5'-Cyclic AMP. ATP <=> 3',5'-Cyclic AMP + Diphosphate (R00089, EC 4.6.1.1). Catalysed by adenylate cyclase: SLINC_5311.
GMP => IMP. IMP + Ammonia + NADP+ <=> GMP + NADPH + H+ (R01134, EC 1.7.1.7). Catalysed by GMP reductase: SLINC_1647.
Guanine => GMP. GMP + Diphosphate <=> Guanine + 5-Phospho-alpha-D-ribose 1-diphosphate (R01229, EC 2.4.2.8). Catalysed by hypoxanthine phosphoribosyltransferase: SLINC_4757.
dGTP => dGMP. dGTP + H2O <=> dGMP + Diphosphate (R01855, EC 3.6.1.-). Catalysed by XTP/dITP diphosphohydrolase: SLINC_3304.
dGMP <=> Deoxyguanosine. dGMP + H2O <=> Deoxyguanosine + Orthophosphate (R01968, EC 3.1.3.5). Catalysed by 5'-nucleotidase: SLINC_3974; 5'-nucleotidase: SLINC_3263; 5'-nucleotidase / UDP-sugar diphosphatase: SLINC_4544.
dGMP <=> dGDP. ATP + dGMP <=> ADP + dGDP (R02090, EC 2.7.4.8). Catalysed by guanylate kinase: SLINC_1661.
N6-Succino-2-amino-2'-deoxyadenylate => dZMP. N6-Succino-2-amino-2'-deoxyadenylate <=> dZMP + Fumarate (R12851, EC 4.3.2.2). Catalysed by adenylosuccinate lyase: SLINC_1449.
dZMP => dZDP. dZMP + ATP <=> dZDP + ADP (R12852, EC 2.7.4.8). Catalysed by guanylate kinase: SLINC_1661.
dZDP => dZTP. dZDP + ATP <=> dZTP + ADP (R12853, EC 2.7.4.6). Catalysed by nucleoside-diphosphate kinase: SLINC_3018.
Deoxyguanosine <=> Guanine. Deoxyguanosine + Orthophosphate <=> Guanine + 2-Deoxy-D-ribose 1-phosphate (R01969, EC 2.4.2.1). Catalysed by purine-nucleoside phosphorylase: SLINC_5301.
dGTP => Deoxyguanosine. dGTP + H2O <=> Deoxyguanosine + Triphosphate (R01856, EC 3.1.5.1). Catalysed by dGTPase: SLINC_2852.
GTP => Guanosine 3'-diphosphate 5'-triphosphate. ATP + GTP <=> AMP + Guanosine 3'-diphosphate 5'-triphosphate (R00429, EC 2.7.6.5). Catalysed by GTP diphosphokinase / guanosine-3',5'-bis(diphosphate) 3'-diphosphatase: SLINC_1698, SLINC_6204.
Guanosine 3'-diphosphate 5'-triphosphate <=> Guanosine 3',5'-bis(diphosphate). Guanosine 3'-diphosphate 5'-triphosphate + H2O <=> Guanosine 3',5'-bis(diphosphate) + Orthophosphate (R03409, EC 3.6.1.11, 3.6.1.40). Catalysed by exopolyphosphatase / guanosine-5'-triphosphate,3'-diphosphate pyrophosphatase: SLINC_3514, SLINC_4811, SLINC_6312, SLINC_7734.
Guanosine 3',5'-bis(diphosphate) <=> GDP. Guanosine 3',5'-bis(diphosphate) + H2O <=> GDP + Diphosphate (R00336, EC 3.1.7.2). Catalysed by GTP diphosphokinase / guanosine-3',5'-bis(diphosphate) 3'-diphosphatase: SLINC_1698, SLINC_6204.
GTP => 3',5'-Cyclic GMP. GTP <=> 3',5'-Cyclic GMP + Diphosphate (R00434, EC 4.6.1.1). Catalysed by adenylate cyclase: SLINC_5311.
IDP <=> ITP. ATP + IDP <=> ADP + ITP (R00722, EC 2.7.4.6). Catalysed by nucleoside-diphosphate kinase: SLINC_3018.
ITP => IMP. ITP + H2O <=> IMP + Diphosphate (R00720, EC 3.6.1.66). Catalysed by XTP/dITP diphosphohydrolase: SLINC_3304.
alpha-D-Ribose 1-phosphate <=> D-Ribose 5-phosphate (R01057, EC 5.4.2.2). Catalysed by phosphoglucomutase: SLINC_8064.
XTP => Xanthosine 5'-phosphate. XTP + H2O <=> Xanthosine 5'-phosphate + Diphosphate (R02720, EC 3.6.1.66). Catalysed by XTP/dITP diphosphohydrolase: SLINC_3304.
dIDP <=> dITP. ATP + dIDP <=> ADP + dITP (R03530, EC 2.7.4.6). Catalysed by nucleoside-diphosphate kinase: SLINC_3018.
dITP => 2'-Deoxyinosine 5'-phosphate. dITP + H2O <=> 2'-Deoxyinosine 5'-phosphate + Diphosphate (R03531, EC 3.6.1.66). Catalysed by XTP/dITP diphosphohydrolase: SLINC_3304.
2',3'-Cyclic AMP => 3'-AMP. 2',3'-Cyclic AMP + H2O <=> 3'-AMP (R03537, EC 3.1.4.16). Catalysed by 2',3'-cyclic-nucleotide 2'-phosphodiesterase / 3'-nucleotidase: SLINC_2332, SLINC_4621.
3'-AMP => Adenosine. 3'-AMP + H2O <=> Adenosine + Orthophosphate (R01562, EC 3.1.3.6). Catalysed by 2',3'-cyclic-nucleotide 2'-phosphodiesterase / 3'-nucleotidase: SLINC_2332, SLINC_4621.
2',3'-Cyclic GMP => Guanosine 3'-phosphate. 2',3'-Cyclic GMP + H2O <=> Guanosine 3'-phosphate (R05135, EC 3.1.4.16). Catalysed by 2',3'-cyclic-nucleotide 2'-phosphodiesterase / 3'-nucleotidase: SLINC_2332, SLINC_4621.
Guanosine 3'-phosphate => Guanosine. Guanosine 3'-phosphate + H2O <=> Guanosine + Orthophosphate (R02148, EC 3.1.3.6). Catalysed by 2',3'-cyclic-nucleotide 2'-phosphodiesterase / 3'-nucleotidase: SLINC_2332, SLINC_4621.
Sulfate => Adenylyl sulfate. ATP + Sulfate <=> Diphosphate + Adenylyl sulfate (R00529, EC 2.7.7.4). Catalysed by sulfate adenylyltransferase subunit 1: SLINC_6591, SLINC_6836; sulfate adenylyltransferase subunit 2: SLINC_6592, SLINC_6837.
Adenylyl sulfate => 3'-Phosphoadenylyl sulfate. ATP + Adenylyl sulfate <=> ADP + 3'-Phosphoadenylyl sulfate (R00509, EC 2.7.1.25). Catalysed by adenylylsulfate kinase: SLINC_6593, SLINC_6838.
Adenylyl sulfate => P1,P4-Bis(5'-adenosyl)tetraphosphate. Adenylyl sulfate + ATP <=> Sulfate + P1,P4-Bis(5'-adenosyl)tetraphosphate (R01618, EC 2.7.7.53). Catalysed by ATP adenylyltransferase: SLINC_1715.

Modules complete in this genome:
De novo purine biosynthesis, PRPP + glutamine => IMP (M00048)
Adenine ribonucleotide biosynthesis, IMP => ADP,ATP (M00049)
Guanine ribonucleotide biosynthesis, IMP => GDP,GTP (M00050)
Deoxyribonucleotide biosynthesis, ADP/GDP/CDP/UDP => dATP/dGTP/dCTP/dUTP (M00053)
PRPP biosynthesis, ribose-5P => PRPP (M00005)
Purine degradation, xanthine => urea (M00546)
Adenine ribonucleotide degradation, AMP => Urate (M00958)
